Thiosulfate Disproportionation III (SMP0479104, PW500999)

Organism: Helicobacter cinaedi CCUG 18818 = ATCC BAA-847
Category: Metabolite Pathway / Metabolic
Propagated by homology from SMP0002072

Summary:
Thiosulfate sulfurtransferase (also known as rhodanese) can facilitate the transfer of a sulfur atom from sulfur donors to nucleophilic sulfur acceptors, and it has been found in many major phyla (prokaryotic and eukaryotic). The role of thiosulfate sulfurtransferase might be the detoxification of cyanide in both bacteria and mammals, or it might also involve in formation of prosthetic groups in iron-sulfur proteins. In this pathway, thiosulfate and hydrogen cyanide have been catalyzed by thiosulfate sulfurtransferase to form thiocyanate and sulfite. Sulfite is used in later sulfur metabolism.

Proteins:
Membrane protein; Peptidyl-prolyl cis-trans isomerase; Uncharacterized protein

Genes in the diagram:
HCBAA847_0202, iroE, HCBAA847_0008, HCBAA847_0737, HCBAA847_2074, modB

Compounds and other labels in the diagram:
Adenosine diphosphate; Adenosine triphosphate; Hydrogen cyanide; Hydrogen Ion; Molybdenum; Phosphate; Protein; Sulfite; Thiocyanate; Thiosulfate; Water